A KEGG organism pathway
Organism: Candidiatus Paracoxiella cheracis (Prokaryotes > Bacteria > other Gammaproteobacteria > Paracoxiella)
Projected from a reference pathway through KEGG orthologs, so not all of it need apply to this organism.
Only part of this genome's gene assignments is listed here.

[Reactions]
* Succinate semialdehyde => Succinate. Succinate semialdehyde + NAD+ + H2O <=> Succinate + NADH + H+ (R00713, EC 1.2.1.16). Catalysed by succinate-semialdehyde dehydrogenase / glutarate-semialdehyde dehydrogenase: ACJMKR_06430.
* Succinate semialdehyde => Succinate. Succinate semialdehyde + NADP+ + H2O <=> Succinate + NADPH + H+ (R00714, EC 1.2.1.16, 1.2.1.79). Catalysed by succinate-semialdehyde dehydrogenase / glutarate-semialdehyde dehydrogenase: ACJMKR_06430.
* Acetoacetate => Acetoacetyl-CoA. ATP + Acetoacetate + CoA <=> AMP + Diphosphate + Acetoacetyl-CoA (R01357, EC 6.2.1.16). Catalysed by acetoacetyl-CoA synthetase: ACJMKR_02890.
* Succinate <=> Fumarate. Quinone + Succinate <=> Hydroquinone + Fumarate (R02164, EC 1.3.5.1). Catalysed by succinate dehydrogenase flavoprotein subunit: sdhA (ACJMKR_08730); succinate dehydrogenase cytochrome b subunit: sdhC (ACJMKR_08720); succinate dehydrogenase membrane anchor subunit: sdhD (ACJMKR_08725).
* Crotonoyl-CoA => Butanoyl-CoA. Butanoyl-CoA + NAD+ <=> Crotonoyl-CoA + NADH + H+ (R01171, EC 1.3.1.44). Catalysed by enoyl-[acyl-carrier protein] reductase / trans-2-enoyl-CoA reductase (NAD+): fabV (ACJMKR_01430).
* Crotonoyl-CoA <=> (S)-3-Hydroxybutanoyl-CoA. (S)-3-Hydroxybutanoyl-CoA <=> Crotonoyl-CoA + H2O (R03026, EC 4.2.1.17). Catalysed by 3-hydroxyacyl-CoA dehydrogenase / enoyl-CoA hydratase / 3-hydroxybutyryl-CoA epimerase: ACJMKR_04445.
* (S)-3-Hydroxybutanoyl-CoA <=> Acetoacetyl-CoA. (S)-3-Hydroxybutanoyl-CoA + NAD+ <=> Acetoacetyl-CoA + NADH + H+ (R01975, EC 1.1.1.35). Catalysed by 3-hydroxyacyl-CoA dehydrogenase / enoyl-CoA hydratase / 3-hydroxybutyryl-CoA epimerase: ACJMKR_04445.
* (S)-3-Hydroxybutanoyl-CoA <=> (R)-3-Hydroxybutanoyl-CoA (R03276, EC 5.1.2.3). Catalysed by 3-hydroxyacyl-CoA dehydrogenase / enoyl-CoA hydratase / 3-hydroxybutyryl-CoA epimerase: ACJMKR_04445.

This pathway is Butanoate metabolism - Candidiatus Paracoxiella cheracis.
KEGG pathway cchr00650
Class: Metabolism > Carbohydrate metabolism
